L-isoleucine biosynthesis in Paraburkholderia antibiotica

Class: Amino-acid biosynthesis. Proteins placed by automatic annotation (unreviewed entries).

Sub-pathway: 2-oxobutanoate from L-threonine
Step 1 of 1: threonine ammonia-lyase (EC 4.3.1.19). Genes: ilvA (HHL14_07190, A0A7X9X373), ilvA (HHL14_09765, A0A7X9ZXZ3)
  L-threonine = 2-oxobutanoate + NH4(+) [RHEA:22108]

Sub-pathway: L-isoleucine from 2-oxobutanoate
Step 1 of 4: acetolactate synthase (EC 2.2.1.6). Genes: HHL14_19965 (A0A7X9ZYF3), ilvN (HHL14_19970, A0A7X9ZZH3)
  2 pyruvate + H(+) = (2S)-2-acetolactate + CO2 [RHEA:25249]
Step 2 of 4: ketol-acid reductoisomerase (NADP(+)) (EC 1.1.1.86); ketol-acid reductoisomerase [NAD(P)(+)] (EC 1.1.1.383). Genes: ilvC (HHL14_19975, A0A7X9X7X4)
  (2R)-2,3-dihydroxy-3-methylbutanoate + NADP(+) = (2S)-2-acetolactate + NADPH + H(+) [RHEA:22068]
  (2R,3R)-2,3-dihydroxy-3-methylpentanoate + NADP(+) = (S)-2-ethyl-2-hydroxy-3-oxobutanoate + NADPH + H(+) [RHEA:13493]
Step 3 of 4: dihydroxy-acid dehydratase (EC 4.2.1.9). Genes: ilvD (HHL14_04050, A0A7X9X232), ilvD (HHL14_08710, A0A7X9X3V9)
  (2R)-2,3-dihydroxy-3-methylbutanoate = 3-methyl-2-oxobutanoate + H2O [RHEA:24809]
  (2R,3R)-2,3-dihydroxy-3-methylpentanoate = (S)-3-methyl-2-oxopentanoate + H2O [RHEA:27694]
Step 3 of 4: dihydroxy-acid dehydratase (EC 4.2.1.9). Genes: ilvD (HHL14_31005, A0A7Y0FGP5)
  (2R,3R)-2,3-dihydroxy-3-methylpentanoate = (S)-3-methyl-2-oxopentanoate + H2O [RHEA:27694]
  (2R)-2,3-dihydroxy-3-methylbutanoate = 3-methyl-2-oxobutanoate + H2O [RHEA:24809]
Step 4 of 4: branched-chain-amino-acid transaminase (EC 2.6.1.42). Genes: ilvE (HHL14_22275, A0A7X9ZZT9)
  L-valine + 2-oxoglutarate = 3-methyl-2-oxobutanoate + L-glutamate [RHEA:24813]
  L-leucine + 2-oxoglutarate = 4-methyl-2-oxopentanoate + L-glutamate [RHEA:18321]
  L-isoleucine + 2-oxoglutarate = (S)-3-methyl-2-oxopentanoate + L-glutamate [RHEA:24801]
